O-Antigen nucleotide sugar biosynthesis - Delftia sp. Cs1-4
KEGG pathway del00541
Organism: Delftia sp. Cs1-4 (Prokaryotes > Bacteria > Betaproteobacteria > Delftia)
Genes are placed on KEGG's reference pathway by orthology. The organism may not use every step.
Class: Metabolism > Glycan biosynthesis and metabolism

CMP-KDO biosynthesis, ribulose-5P => CMP-KDO (module M00063, complete in this genome)
1) D-Ribulose 5-phosphate <=> D-Arabinose 5-phosphate. D-Arabinose 5-phosphate <=> D-Ribulose 5-phosphate (R01530, EC 5.3.1.13). Catalysed by arabinose-5-phosphate isomerase: DelCs14_5928.
2) D-Arabinose 5-phosphate => 3-Deoxy-D-manno-octulosonate 8-phosphate. 3-Deoxy-D-manno-octulosonate 8-phosphate + Orthophosphate <=> Phosphoenolpyruvate + D-Arabinose 5-phosphate + H2O (R03254, EC 2.5.1.55). Catalysed by 2-dehydro-3-deoxyphosphooctonate aldolase (KDO 8-P synthase): DelCs14_1506.
3) 3-Deoxy-D-manno-octulosonate 8-phosphate => 3-Deoxy-D-manno-octulosonate. 3-Deoxy-D-manno-octulosonate 8-phosphate + H2O <=> 3-Deoxy-D-manno-octulosonate + Orthophosphate (R03350, EC 3.1.3.45). Catalysed by 3-deoxy-D-manno-octulosonate 8-phosphate phosphatase (KDO 8-P phosphatase): DelCs14_5927.
4) 3-Deoxy-D-manno-octulosonate => CMP-3-deoxy-D-manno-octulosonate. CTP + 3-Deoxy-D-manno-octulosonate <=> Diphosphate + CMP-3-deoxy-D-manno-octulosonate (R03351, EC 2.7.7.38). Catalysed by 3-deoxy-manno-octulosonate cytidylyltransferase (CMP-KDO synthetase): DelCs14_3233.

dTDP-L-Rha biosynthesis, Glc-1P => dTDP-L-Rha (module M00793, complete in this genome)
1) D-Glucose 1-phosphate => dTDP-glucose. dTTP + D-Glucose 1-phosphate <=> Diphosphate + dTDP-glucose (R02328, EC 2.7.7.24). Catalysed by glucose-1-phosphate thymidylyltransferase: DelCs14_5240.
2) dTDP-glucose => dTDP-4-oxo-6-deoxy-D-glucose. dTDP-glucose <=> dTDP-4-oxo-6-deoxy-D-glucose + H2O (R06513, EC 4.2.1.46). Catalysed by dTDP-glucose 4,6-dehydratase: DelCs14_5242.
3) dTDP-4-oxo-6-deoxy-D-glucose <=> dTDP-4-dehydro-beta-L-rhamnose (R06514, EC 5.1.3.13). Catalysed by dTDP-4-dehydrorhamnose 3,5-epimerase: DelCs14_5239.
4) dTDP-4-dehydro-beta-L-rhamnose => dTDP-L-rhamnose. dTDP-L-rhamnose + NADP+ <=> dTDP-4-dehydro-beta-L-rhamnose + NADPH + H+ (R02777, EC 1.1.1.133). Catalysed by dTDP-4-dehydrorhamnose reductase: DelCs14_5241.

GDP-DDmanHep biosynthesis, sedoheptulose-7P => GDP-DDmanHep (module M01028, partly present)
1) Sedoheptulose 7-phosphate <=> D-glycero-alpha-D-manno-Heptose 7-phosphate (R09769, EC 5.3.1.28). Catalysed by D-sedoheptulose 7-phosphate isomerase: DelCs14_5458.
2) D-glycero-alpha-D-manno-Heptose 7-phosphate => D-glycero-alpha-D-manno-Heptose 1,7-bisphosphate. Reaction R09770. No gene is listed for this step.
3) D-glycero-alpha-D-manno-Heptose 1,7-bisphosphate => D-glycero-alpha-D-manno-Heptose 1-phosphate. D-glycero-alpha-D-manno-Heptose 1,7-bisphosphate + H2O <=> D-glycero-alpha-D-manno-Heptose 1-phosphate + Orthophosphate (R09771, EC 3.1.3.83). Catalysed by D-glycero-D-manno-heptose 1,7-bisphosphate phosphatase: DelCs14_5227.
4) D-glycero-alpha-D-manno-Heptose 1-phosphate => GDP-D-glycero-alpha-D-manno-heptose. Reaction R09772. No gene is listed for this step.

Further reactions
  Sedoheptulose 7-phosphate <=> D-glycero-beta-D-manno-Heptose 7-phosphate (R05645, EC 5.3.1.28). Catalysed by D-sedoheptulose 7-phosphate isomerase: DelCs14_5458.
  D-glycero-beta-D-manno-Heptose 1,7-bisphosphate => D-glycero-beta-D-manno-Heptose 1-phosphate. D-glycero-beta-D-manno-Heptose 1,7-bisphosphate + H2O <=> D-glycero-beta-D-manno-Heptose 1-phosphate + Orthophosphate (R05647, EC 3.1.3.82). Catalysed by D-glycero-D-manno-heptose 1,7-bisphosphate phosphatase: DelCs14_5227.
  CDP-4-dehydro-6-deoxy-D-glucose => CDP-4-dehydro-3,6-dideoxy-D-glucose. CDP-4-dehydro-3,6-dideoxy-D-glucose + NAD+ + H2O <=> CDP-4-dehydro-6-deoxy-D-glucose + NADH + H+ (R03391, EC 1.17.1.1). Catalysed by CDP-4-dehydro-6-deoxyglucose reductase, E3: DelCs14_4496.
  CDP-4-dehydro-6-deoxy-D-glucose => CDP-4-dehydro-3,6-dideoxy-D-glucose. CDP-4-dehydro-3,6-dideoxy-D-glucose + NADP+ + H2O <=> CDP-4-dehydro-6-deoxy-D-glucose + NADPH + H+ (R03392, EC 1.17.1.1). Catalysed by CDP-4-dehydro-6-deoxyglucose reductase, E3: DelCs14_4496.
  UDP-N-acetyl-alpha-D-glucosamine <=> UDP-N-acetyl-D-mannosamine (R00420, EC 5.1.3.14). Catalysed by UDP-N-acetylglucosamine 2-epimerase (non-hydrolysing): DelCs14_1005, DelCs14_3798.
  D-Mannose 1-phosphate <=> GDP-mannose. GTP + D-Mannose 1-phosphate <=> Diphosphate + GDP-mannose (R00885, EC 2.7.7.13). Catalysed by mannose-1-phosphate guanylyltransferase / mannose-6-phosphate isomerase: DelCs14_1001.
  D-Glucose 1-phosphate <=> UDP-glucose. UTP + D-Glucose 1-phosphate <=> Diphosphate + UDP-glucose (R00289, EC 2.7.7.9). Catalysed by UTP--glucose-1-phosphate uridylyltransferase: DelCs14_4473.
  N-Acetyl-alpha-D-glucosamine 1-phosphate => UDP-N-acetyl-alpha-D-glucosamine. UTP + N-Acetyl-alpha-D-glucosamine 1-phosphate <=> Diphosphate + UDP-N-acetyl-alpha-D-glucosamine (R00416, EC 2.7.7.23). Catalysed by bifunctional UDP-N-acetylglucosamine pyrophosphorylase / glucosamine-1-phosphate N-acetyltransferase: DelCs14_0693.

Modules complete in this genome
  CMP-KDO biosynthesis, ribulose-5P => CMP-KDO (M00063)
  dTDP-L-Rha biosynthesis, Glc-1P => dTDP-L-Rha (M00793)
